Pathway: Propanoate metabolism - Polaribacter haliotis
KEGG pathway phal00640
Organism: Polaribacter haliotis (Prokaryotes > Bacteria > Bacteroidota > Polaribacter)
The steps and any description are KEGG's general ones. This genome's genes are matched to them by orthology.
Class: Metabolism > Carbohydrate metabolism

Propanoyl-CoA metabolism, propanoyl-CoA => succinyl-CoA (module M00741, partly present):
(1) Propanoyl-CoA => (S)-Methylmalonyl-CoA. Reaction R01859. No gene is listed for this step.
(2) (S)-Methylmalonyl-CoA <=> (R)-Methylmalonyl-CoA. (R)-Methylmalonyl-CoA <=> (S)-Methylmalonyl-CoA (R02765, EC 5.1.99.1). Catalysed by methylmalonyl-CoA/ethylmalonyl-CoA epimerase: mce (H9I45_12520).
(3) (R)-Methylmalonyl-CoA <=> Succinyl-CoA (R00833, EC 5.4.99.2). Catalysed by methylmalonyl-CoA mutase: H9I45_06225, scpA (H9I45_06235).

Further reactions:
- Propanoyl-CoA <=> Propenoyl-CoA. Propanoyl-CoA + Oxygen <=> Propenoyl-CoA + Hydrogen peroxide (R12356, EC 1.3.3.6). Catalysed by acyl-CoA oxidase: H9I45_02620.
- Propanoyl-CoA <=> Propionyladenylate. Propionyladenylate + CoA <=> AMP + Propanoyl-CoA (R00926, EC 6.2.1.1). Catalysed by acetyl-CoA synthetase: acs (H9I45_16125).
- Propionyladenylate <=> Propanoate. ATP + Propanoate <=> Diphosphate + Propionyladenylate (R01354, EC 6.2.1.1). Catalysed by acetyl-CoA synthetase: acs.
- Propanoyl phosphate <=> Propanoyl-CoA. Propanoyl-CoA + Orthophosphate <=> Propanoyl phosphate + CoA (R00921, EC 2.3.1.8). Catalysed by phosphate acetyltransferase: pta (H9I45_15710).
- Thiamin diphosphate + 2-Oxobutanoate => 2-(alpha-Hydroxypropyl)thiamine diphosphate. 2-Oxobutanoate + Thiamin diphosphate <=> 2-(alpha-Hydroxypropyl)thiamine diphosphate + CO2 (R10996, EC 1.2.4.4). Catalysed by 2-oxoisovalerate dehydrogenase E1 component: H9I45_02510.
- 2-(alpha-Hydroxypropyl)thiamine diphosphate + Enzyme N6-(lipoyl)lysine <=> Enzyme N6-(S-propyldihydrolipoyl)lysine + Thiamin diphosphate (R10997, EC 1.2.4.4). Catalysed by 2-oxoisovalerate dehydrogenase E1 component: H9I45_02510.
- Enzyme N6-(dihydrolipoyl)lysine => Enzyme N6-(lipoyl)lysine. Enzyme N6-(dihydrolipoyl)lysine + NAD+ <=> Enzyme N6-(lipoyl)lysine + NADH + H+ (R07618, EC 1.8.1.4). Catalysed by dihydrolipoyl dehydrogenase: lpdA (H9I45_04475), lpdA (H9I45_12910).
- Propanoate <=> Propanoyl phosphate. ATP + Propanoate <=> ADP + Propanoyl phosphate (R01353, EC 2.7.2.1). Catalysed by acetate kinase: H9I45_15705.
- Acetyl-CoA => Malonyl-CoA. ATP + Acetyl-CoA + HCO3- <=> ADP + Orthophosphate + Malonyl-CoA (R00742, EC 6.4.1.2). Catalysed by acetyl-CoA carboxylase, biotin carboxylase subunit: accC (H9I45_08970); acetyl-CoA carboxylase carboxyl transferase subunit alpha: H9I45_00410; acetyl-CoA carboxylase carboxyl transferase subunit beta: accD (H9I45_09110); acetyl-CoA carboxylase biotin carboxyl carrier protein: accB (H9I45_08975).
- Succinate <=> Succinyl-CoA. ATP + Succinate + CoA <=> ADP + Orthophosphate + Succinyl-CoA (R00405, EC 6.2.1.5). Catalysed by succinyl-CoA synthetase alpha subunit: sucD (H9I45_03110); succinyl-CoA synthetase beta subunit: sucC (H9I45_04020).
- (S)-Lactaldehyde <=> Methylglyoxal. (S)-Lactaldehyde + NADP+ <=> Methylglyoxal + NADPH + H+ (R02260, EC 1.1.1.283). Catalysed by methylglyoxal/glyoxal reductase: H9I45_06465.
